cokagem C.okamuranus carotenoid curated: Reactions with no subsystem (part 10 of 11)
Organism: Cladosiphon okamuranus
1434 reactions and 4332 genes.

reaction | equation | compartment | EC | gene rule | PMID
nucleoside-triphosphatase | H2O + a nucleoside triphosphate => phosphate + a nucleoside diphosphate + H+ | cytosol | - | (g5655.t1) or (g8093.t1) or (g9497.t1) or (g5463.t1) or (g12794.t1) or (g9224.t2) or (g9224.t1) or (g8814.t2) or (g8814.t1) or (g13979.t1) or (g13978.t1) or (g7132.t1) or (g8414.t1) or (g4102.t1) or (g8530.t1) or (g14615.t2) or (g14615.t3) or (g6678.t1) or (g13662.t1) or (g16110.t1) or (g15111.t1) or (g17940.t1) or (g6679.t1) or (g14615.t1) or (g9897.t1) or (g8601.t1) or (g8601.t2) or (g16666.t1) or (g8602.t1) or (g12423.t1) or (g9862.t2) or (g8940.t2) or (g4633.t2) or (g14043.t1) or (g7614.t1) or (g8002.t1) or (g4574.t1) or (g3721.t1) or (g6912.t2) or (g7230.t1) or (g11240.t1) or (g14271.t1) or (g13189.t1) or (g3673.t1) or (g12078.t1) or (g4854.t1) or (g7097.t1) or (g9947.t1) or (g5412.t2) or (g6647.t3) or (g4210.t1) or (g8285.t1) or (g14802.t1) or (g6056.t1) or (g5519.t1) or (g18146.t1) or (g4119.t1) or (g10868.t1) or (g9682.t1) or (g10819.t1) or (g10216.t1) or (g15496.t1) or (g4051.t1) or (g7423.t1) or (g8342.t1) or (g14851.t1) or (g16493.t1) or (g3517.t1) or (g11175.t1) or (g14129.t1) or (g9662.t1) or (g9797.t1) or (g16327.t1) or (g8762.t1) or (g15720.t1) or (g6184.t1) or (g12016.t1) or (g6835.t1) or (g5508.t1) or (g3985.t1) or (g8843.t1) or (g8027.t1) or (g16979.t1) or (g14897.t1) or (g12340.t1) or (g16818.t1) or (g13881.t1) or (g9561.t3) or (g4153.t1) or (g3380.t1) or (g14636.t1) or (g8511.t1) or (g14144.t3) or (g15763.t1) or (g7692.t1) or (g13289.t3) or (g18153.t1) or (g12667.t1) or (g10751.t1) or (g5000.t1) or (g8407.t1) or (g15103.t1) or (g10039.t1) or (g7400.t1) or (g16727.t2) or (g7205.t1) or (g11663.t1) or (g6657.t1) or (g5732.t1) or (g16107.t1) or (g5003.t1) or (g11241.t1) or (g12017.t1) or (g12011.t1) or (g5913.t1) or (g8320.t1) or (g16984.t1) or (g4544.t1) or (g7979.t2) or (g8981.t1) or (g6323.t1) or (g13610.t1) or (g14897.t3) or (g10347.t1) or (g12211.t1) or (g16866.t1) or (g16012.t1) or (g10226.t1) or (g12810.t1) or (g14421.t1) or (g11236.t1) or (g5532.t1) or (g5843.t1) or (g7825.t1) or (g7382.t1) or (g7073.t1) or (g11995.t1) or (g19148.t1) or (g16335.t1) or (g12145.t1) or (g9142.t1) or (g13288.t4) or (g4737.t1) or (g13032.t1) or (g13434.t1) or (g8286.t1) or (g6864.t1) or (g9378.t1) or (g14623.t1) or (g4354.t1) or (g16817.t1) or (g9797.t2) or (g11854.t1) or (g9487.t1) or (g11426.t1) or (g15093.t2) or (g16461.t1) or (g4777.t1) or (g17048.t1) or (g7131.t1) or (g10406.t1) or (g13668.t4) or (g8762.t3) or (g14422.t1) or (g8127.t1) or (g14635.t1) or (g11604.t1) or (g6912.t1) or (g14146.t1) or (g4949.t1) or (g5584.t1) or (g7205.t2) or (g14623.t2) or (g10938.t1) or (g14322.t1) or (g5552.t3) or (g10630.t1) or (g7681.t1) or (g5993.t1) or (g12629.t1) or (g5704.t1) or (g5333.t1) or (g16476.t1) or (g16336.t1) or (g10442.t1) or (g17541.t1) or (g9125.t1) or (g4592.t1) or (g9523.t1) or (g7972.t1) or (g14984.t1) or (g3905.t1) or (g7547.t1) or (g16648.t1) or (g13703.t1) or (g6618.t1) or (g8300.t1) or (g12742.t1) or (g12192.t1) or (g11586.t1) or (g13958.t1) or (g8092.t1) or (g4370.t2) or (g13668.t5) or (g8844.t1) or (g3541.t1) or (g10191.t1) or (g4034.t1) or (g4547.t1) or (g12390.t1) or (g6257.t1) or (g3428.t1) or (g4351.t1) or (g3347.t1) or (g6027.t1) or (g5485.t1) or (g16662.t1) or (g3476.t1) or (g13281.t1) or (g3584.t1) or (g17155.t1) or (g16190.t1) or (g8640.t1) or (g15076.t1) or (g6670.t1) or (g18174.t1) or (g8028.t1) or (g16378.t1) or (g14818.t1) or (g6712.t1) or (g3789.t1) or (g9548.t2) or (g12713.t1) or (g9972.t2) or (g11201.t1) or (g13321.t1) or (g7101.t1) or (g11749.t1) or (g4510.t1) or (g4935.t3) or (g7452.t1) or (g15635.t1) or (g13705.t1) or (g6982.t1) or (g11314.t1) or (g14680.t1) or (g14452.t1) or (g13668.t3) or (g15954.t2) or (g6217.t1) or (g9234.t1) or (g6712.t2) or (g13405.t1) or (g10046.t1) or (g7642.t1) or (g16461.t2) or (g5552.t1) or (g10175.t1) or (g4372.t1) or (g7713.t1) or (g7845.t1) or (g16264.t1) or (g15729.t1) or (g4349.t1) or (g9749.t1) or (g17097.t1) or (g9548.t3) or (g14070.t1) or (g8510.t1) or (g9017.t1) or (g14005.t1) or (g8659.t1) or (g9605.t1) or (g15093.t1) or (g12633.t1) or (g14779.t1) or (g19125.t3) or (g7855.t1) or (g16457.t1) or (g10859.t1) or (g15730.t1) or (g14983.t1) or (g8919.t1) or (g12002.t2) or (g5748.t1) or (g9115.t1) or (g3389.t1) or (g3590.t1) or (g7265.t1) or (g8247.t2) or (g6068.t1) or (g9548.t4) or (g3369.t1) or (g10443.t1) or (g9075.t1) or (g9684.t1) or (g16321.t1) or (g4515.t1) or (g8077.t1) or (g6703.t1) or (g15995.t1) or (g3361.t1) or (g8433.t1) or (g14756.t1) or (g9968.t1) or (g4405.t1) or (g7239.t2) or (g16054.t1) or (g12780.t1) or (g3646.t1) or (g10753.t1) or (g13129.t1) or (g17313.t1) or (g17967.t1) or (g6637.t1) or (g5558.t1) or (g16731.t1) or (g13465.t1) or (g12411.t1) or (g4689.t1) or (g13374.t1) or (g19032.t1) or (g12241.t2) or (g4286.t1) or (g12352.t1) or (g7130.t1) or (g14331.t1) or (g11739.t1) or (g15635.t2) or (g9255.t2) or (g16011.t1) or (g10605.t1) or (g5892.t1) or (g10132.t1) or (g9549.t1) or (g13991.t2) or (g8272.t1) or (g9385.t1) or (g12204.t1) or (g7247.t1) or (g5469.t1) or (g7726.t1) or (g14548.t1) or (g8499.t1) or (g18714.t1) or (g4239.t1) or (g9507.t1) or (g4177.t1) or (g14786.t1) or (g16471.t1) or (g17106.t1) or (g5070.t1) or (g3837.t1) or (g6657.t2) or (g11199.t1) or (g10980.t1) or (g4873.t1) or (g9970.t1) or (g14494.t1) or (g9645.t1) or (g7643.t1) or (g10487.t1) or (g10440.t1) or (g9351.t1) or (g3678.t1) or (g8590.t1) or (g5744.t1) or (g3292.t2) or (g8762.t2) or (g9561.t1) or (g15030.t1) or (g5449.t1) or (g12310.t1) or (g12253.t1) or (g3519.t1) or (g6923.t1) or (g14562.t1) or (g3314.t1) or (g4273.t1) or (g4471.t1) or (g3572.t1) or (g3927.t1) or (g12040.t1) or (g6922.t1) or (g11750.t1) or (g9452.t1) or (g6894.t1) or (g11899.t1) or (g3811.t1) or (g12265.t1) or (g12366.t1) or (g12347.t1) or (g9861.t1) or (g7712.t1) or (g13370.t1) or (g16365.t1) or (g12996.t1) or (g11096.t1) or (g7611.t1) or (g6209.t1) or (g3457.t1) or (g8881.t1) or (g7886.t1) or (g12717.t1) or (g15294.t1) or (g8941.t1) or (g16990.t2) or (g6529.t1) or (g18721.t1) or (g15747.t1) or (g5658.t1) or (g8488.t1) or (g10703.t1) or (g15292.t1) or (g18054.t1) or (g10068.t1) or (g11101.t1) or (g4844.t1) or (g4050.t1) or (g9097.t1) or (g4152.t1) or (g6053.t1) or (g4212.t1) or (g14897.t2) or (g3912.t1) or (g12772.t1) or (g12142.t1) or (g6295.t1) or (g6618.t3) or (g14322.t2) or (g12730.t1) or (g4370.t3) or (g18798.t1) or (g3667.t1) or (g14795.t1) or (g9354.t1) or (g14074.t1) or (g11490.t1) or (g5594.t1) or (g16188.t1) or (g4935.t4) or (g10120.t1) or (g6299.t1) or (g4546.t1) or (g6184.t2) or (g11523.t1) or (g8298.t1) or (g15954.t1) or (g3543.t1) or (g11951.t1) or (g16832.t1) or (g17547.t1) or (g10247.t1) or (g10102.t1) or (g13668.t1) or (g9575.t1) or (g4519.t1) or (g4886.t1) or (g4935.t1) or (g11216.t1) or (g11881.t1) or (g3972.t1) or (g13142.t1) or (g15734.t1) or (g5700.t1) or (g4813.t1) or (g6613.t1) or (g9592.t1) or (g5003.t2) or (g16914.t1) or (g7265.t2) or (g12738.t1) or (g16039.t1) or (g5608.t1) or (g14342.t2) or (g12341.t1) or (g9561.t2) or (g11857.t1) or (g12773.t1) or (g10284.t1) or (g9576.t1) or (g12603.t1) or (g14618.t1) or (g10825.t1) or (g8608.t1) or (g19005.t2) or (g15060.t1) or (g12142.t2) or (g16363.t1) or (g6352.t1) or (g3551.t2) or (g3646.t2) or (g10323.t1) or (g15790.t1) or (g8089.t1) or (g7428.t1) or (g12372.t1) or (g15677.t1) or (g6298.t2) or (g14897.t4) or (g7873.t1) or (g13668.t2) or (g12673.t1) or (g8128.t1) or (g8591.t1) or (g11749.t2) or (g5745.t1) or (g15678.t1) or (g15733.t1) or (g9000.t1) or (g8214.t1) or (g10721.t1) or (g15793.t1) or (g8607.t1) or (g6648.t1) or (g8247.t1) or (g3672.t1) or (g3901.t1) or (g3974.t1) or (g3986.t1) or (g8518.t1) or (g4511.t2) or (g14499.t1) or (g12428.t1) or (g11243.t1) or (g6318.t1) or (g11782.t1) or (g12624.t1) or (g9398.t1) or (g8532.t1) or (g15690.t1) or (g7357.t1) or (g10429.t1) or (g9329.t1) or (g4370.t4) or (g6027.t2) or (g3383.t1) or (g4403.t1) or (g7979.t1) or (g9199.t2) or (g9314.t2) or (g4480.t1) or (g14282.t1) or (g7489.t1) or (g10046.t2) or (g6324.t1) or (g8892.t1) or (g4004.t1) or (g5042.t1) or (g5552.t4) or (g6328.t1) or (g6370.t1) or (g9695.t1) or (g4003.t1) or (g14289.t1) or (g17260.t1) or (g9255.t1) or (g13465.t2) or (g15171.t1) or (g7779.t1) or (g17052.t1) or (g16834.t1) or (g12694.t1) or (g13288.t2) or (g13977.t1) or (g17014.t1) or (g9439.t1) or (g18153.t2) or (g16383.t1) or (g11529.t1) or (g11837.t1) or (g18224.t1) or (g17540.t1) or (g13471.t1) or (g8458.t1) or (g7264.t1) or (g12251.t1) or (g13288.t1) or (g12476.t1) or (g5552.t2) or (g6244.t1) or (g5043.t2) or (g8450.t1) or (g16990.t1) or (g17890.t1) or (g11714.t1) or (g5412.t1) or (g4198.t1) or (g3551.t3) or (g11889.t1) or (g6637.t2) or (g3331.t1) or (g5838.t1) or (g13991.t1) or (g7239.t1) or (g7373.t1) or (g16486.t1) or (g13248.t1) or (g12441.t1) or (g13973.t1) or (g11956.t1) or (g4196.t2) or (g12015.t1) or (g11214.t1) or (g3755.t1) or (g6846.t1) or (g12639.t1) or (g9972.t1) or (g6232.t1) or (g15757.t1) or (g12748.t1) or (g14086.t1) or (g6339.t1) or (g13288.t3) or (g17731.t1) or (g15043.t1) or (g11530.t1) or (g4704.t1) or (g11563.t1) or (g12277.t2) or (g12389.t1) or (g6178.t1) or (g9330.t1) or (g5531.t1) or (g7790.t1) or (g4633.t1) or (g6262.t1) or (g18799.t2) or (g7323.t1) or (g15249.t1) or (g12002.t1) or (g7725.t1) or (g13340.t1) or (g3551.t1) or (g12879.t1) or (g14418.t1) or (g6172.t1) or (g3292.t1) or (g14144.t2) or (g5541.t1) or (g12700.t1) or (g5557.t1) or (g8961.t1) or (g19231.t1) or (g9106.t1) or (g9456.t1) or (g7221.t1) or (g17155.t2) or (g7450.t2) or (g11307.t2) or (g8024.t1) or (g14628.t1) or (g18779.t2) or (g6953.t1) or (g3306.t1) or (g14560.t1) or (g3973.t1) or (g16707.t2) or (g10330.t1) or (g12013.t1) or (g3564.t1) or (g15745.t1) or (g5593.t1) or (g11176.t1) or (g9438.t1) or (g14086.t2) or (g18262.t1) or (g16010.t1) or (g7715.t1) or (g15470.t1) or (g11276.t1) or (g4084.t1) or (g16485.t1) or (g9880.t1) or (g7643.t2) or (g11229.t1) or (g15731.t1) or (g12241.t1) or (g6880.t1) or (g4707.t1) or (g14556.t1) or (g8642.t1) or (g13758.t1) or (g6403.t1) or (g8538.t1) or (g12012.t1) or (g12169.t2) or (g10830.t1) or (g7130.t2) or (g6647.t2) or (g6959.t1) or (g19125.t1) or (g10077.t1) or (g3631.t1) or (g5563.t1) or (g8835.t1) or (g10021.t1) or (g16466.t1) or (g6647.t1) or (g11559.t1) or (g3492.t1) or (g12410.t1) or (g4094.t1) or (g4841.t1) or (g14280.t1) or (g12647.t1) or (g16648.t2) or (g9548.t1) or (g4320.t1) or (g16725.t1) or (g13297.t1) or (g13196.t1) or (g6026.t1) or (g12780.t2) or (g9199.t1) or (g15087.t1) or (g4196.t1) or (g6278.t1) or (g6114.t1) or (g6179.t1) or (g8954.t1) or (g13391.t1) or (g10115.t1) or (g15057.t1) or (g14279.t1) or (g8862.t1) or (g10959.t1) or (g11034.t1) or (g16362.t1) or (g12581.t1) or (g11586.t2) or (g7450.t1) or (g9560.t1) or (g13702.t1) or (g12025.t1) or (g14138.t1) or (g6854.t1) or (g10657.t1) or (g9578.t3) or (g14756.t2) or (g7549.t1) or (g12028.t1) or (g17226.t1) or (g10489.t1) or (g7049.t1) or (g3946.t1) or (g5464.t1) or (g9292.t1) or (g17697.t2) or (g4095.t1) or (g13467.t1) or (g7643.t3) or (g10445.t1) or (g18779.t1) or (g4362.t1) or (g5992.t1) or (g3364.t1) or (g9411.t1) or (g11515.t1) or (g10711.t1) or (g12749.t1) or (g7630.t1) or (g15465.t1) or (g4923.t1) or (g16647.t1) or (g15723.t1) or (g3564.t2) or (g15633.t1) or (g3617.t1) or (g16389.t1) or (g18346.t1) or (g17697.t1) or (g14825.t1) or (g4687.t1) or (g15312.t1) or (g9542.t1) or (g9707.t1) or (g4204.t1) or (g9971.t1) or (g4103.t2) or (g15587.t1) or (g9862.t1) or (g5478.t1) or (g11020.t1) or (g12782.t1) or (g12057.t1) or (g11086.t1) or (g14895.t1) or (g12665.t1) or (g12728.t1) or (g9797.t3) or (g13003.t1) or (g10719.t1) or (g8322.t1) or (g7870.t1) or (g11307.t1) or (g17622.t1) or (g12169.t1) or (g16022.t1) or (g9491.t1) or (g18799.t1) or (g11317.t1) or (g4907.t1) or (g8888.t1) or (g8204.t1) or (g10583.t1) or (g15549.t1) or (g13431.t1) or (g6549.t1) or (g11109.t1) or (g9666.t1) or (g9578.t1) or (g16082.t1) or (g16707.t1) or (g7510.t1) or (g16727.t1) or (g14773.t1) or (g17887.t1) or (g14869.t1) or (g13651.t1) or (g8193.t1) or (g4535.t1) or (g13352.t1) or (g6298.t1) or (g12689.t1) or (g4794.t1) or (g10661.t1) or (g17021.t2) or (g12648.t1) or (g8177.t1) or (g7958.t1) or (g9231.t1) or (g13031.t1) or (g9644.t1) or (g6498.t1) or (g5670.t1) or (g16035.t2) or (g3897.t1) or (g5564.t1) or (g7482.t1) or (g4617.t1) or (g5354.t1) or (g11303.t1) or (g8940.t1) or (g14867.t1) or (g3936.t1) or (g3971.t1) or (g13255.t1) or (g5375.t1) or (g9025.t1) or (g7366.t1) or (g6404.t1) or (g14288.t1) or (g6019.t1) or (g3752.t1) or (g14342.t1) or (g11215.t1) or (g9683.t1) or (g3928.t1) or (g16289.t1) or (g4407.t1) or (g18691.t2) or (g19125.t2) or (g17623.t1) or (g8164.t1) or (g12221.t1) or (g4367.t1) or (g12241.t3) or (g10828.t1) or (g4511.t1) or (g13372.t1) or (g6747.t1) or (g16402.t1) or (g11875.t1) or (g15677.t2) or (g10565.t1) or (g13289.t2) or (g17965.t1) or (g5826.t1) or (g4362.t2) or (g4026.t1) or (g4079.t1) or (g6853.t1) or (g3638.t1) or (g9578.t2) or (g8798.t1) or (g14254.t1) or (g16035.t1) or (g6189.t2) or (g16662.t2) or (g8535.t1) or (g14370.t1) or (g8206.t1) or (g18691.t1) or (g10129.t1) or (g4403.t2) or (g12260.t1) or (g12022.t1) or (g6548.t1) or (g15721.t1) or (g11445.t1) or (g12014.t1) or (g5056.t1) or (g13289.t1) or (g6589.t1) or (g12646.t1) or (g16479.t1) or (g5435.t1) or (g7292.t1) or (g8178.t1) or (g4706.t1) or (g19005.t1) or (g6228.t1) or (g16069.t1) or (g8677.t1) or (g14524.t1) or (g8163.t1) or (g5043.t1) or (g11007.t1) or (g17021.t1) or (g4432.t1) or (g9505.t1) or (g7130.t3) or (g16837.t1) or (g17023.t1) or (g14755.t1) or (g6772.t1) or (g6495.t1) or (g12277.t1) or (g6023.t1) or (g5018.t1) or (g10184.t1) or (g11008.t1) or (g12446.t1) or (g3520.t1) or (g13630.t1) or (g14144.t1) or (g6633.t1) or (g15728.t1) or (g7649.t1) or (g6914.t1) or (g6359.t1) or (g13290.t1) or (g17888.t1) or (g9715.t1) or (g4103.t1) or (g14428.t1) or (g12440.t1) or (g15995.t2) or (g4378.t1) or (g3506.t1) or (g8054.t1) or (g3977.t1) or (g16039.t2) or (g3769.t1) or (g8172.t1) or (g4935.t2) or (g7212.t1) or (g6210.t1) or (g17194.t1) or (g14833.t1) or (g10461.t1) or (g17456.t1) or (g4946.t1) or (g7642.t2) or (g15267.t1) or (g6189.t1) or (g4370.t1) or (g14266.t1) or (g14557.t1) or (g6618.t2) or (g16048.t1) or (g10470.t1) or (g6229.t1) or (g12772.t2) or (g11844.t1) or (g14046.t1) or (g10732.t1) | -
nucleoside diphosphate phosphohydrolase | a nucleoside diphosphate + H2O => a nucleoside 5'-monophosphate + phosphate + H+ | cytosol | - | (g18461.t1) or (g6703.t1) or (g8172.t1) or (g15997.t1) | -
nucleotide diphosphatase | a nucleoside triphosphate + H2O => H+ + diphosphate + a nucleoside 5'-monophosphate | cytosol | - | (g7105.t1) or (g7274.t1) or (g7274.t2) or (g7790.t1) or (g10234.t1) or (g9029.t1) or (g10338.t1) or (g10233.t1) or (g14452.t1) | -
nucleoside triphosphate phosphatase | a nucleoside triphosphate + 2 H2O => a nucleoside 5'-monophosphate + 2 phosphate + 2 H+ | cytosol | - | (g8172.t1) or (g6703.t1) | -
all-trans-retinyl-palmitate hydrolase | H2O + all-trans-retinyl palmitate => H+ + palmitate + all-trans-retinol | cytosol | - | (g5555.t1) or (g10023.t1) or (g14046.t1) or (g7712.t1) or (g4135.t1) or (g4135.t2) or (g10217.t1) or (g13405.t1) or (g7713.t1) or (g10216.t1) or (g14818.t1) or (g6587.t1) or (g3780.t1) or (g9180.t1) or (g18464.t1) or (g8415.t1) or (g14906.t1) or (g12527.t1) or (g7267.t1) or (g11777.t1) or (g6366.t1) or (g9748.t1) or (g3880.t1) or (g10640.t1) or (g3866.t1) or (g12358.t1) or (g17237.t1) or (g12714.t1) or (g16393.t1) or (g14545.t1) or (g17479.t1) or (g11489.t1) or (g9756.t1) or (g15313.t1) or (g6572.t1) or (g14090.t1) or (g9366.t1) or (g17012.t1) or (g11649.t1) or (g18644.t1) or (g3723.t1) or (g16499.t1) or (g3410.t1) or (g12662.t1) or (g9381.t1) or (g5606.t1) or (g9435.t1) or (g6634.t1) or (g16686.t1) or (g6319.t1) or (g10150.t1) or (g6660.t1) or (g16108.t1) or (g4217.t1) or (g12272.t1) or (g10195.t1) or (g4446.t1) or (g4447.t1) or (g10867.t1) or (g7830.t1) or (g17242.t1) or (g4439.t1) or (g12084.t1) or (g8946.t1) or (g16790.t1) or (g4572.t1) or (g16634.t1) or (g4010.t1) or (g7956.t1) or (g6544.t1) or (g10908.t1) or (g10908.t2) or (g6710.t1) or (g6711.t1) or (g16601.t1) or (g18696.t1) or (g3953.t2) or (g3953.t1) or (g13848.t2) or (g11498.t1) or (g13848.t1) or (g11496.t1) or (g8116.t1) or (g7723.t1) or (g16809.t1) or (g18598.t1) or (g10224.t1) or (g5974.t1) or (g8116.t2) or (g16360.t1) or (g7150.t1) or (g16891.t1) or (g6150.t1) or (g6361.t1) or (g14071.t1) or (g5596.t1) or (g8201.t2) or (g11824.t1) or (g9583.t1) or (g13357.t1) or (g4540.t1) or (g8733.t1) or (g4744.t1) or (g7268.t1) or (g10153.t1) or (g8201.t1) or (g7888.t1) or (g4122.t1) | -
acyl-CoA:retinol O-acyltransferase | all-trans-retinol + an acyl-CoA <=> CoA + an all-trans-retinyl ester | cytosol | - | (g18475.t1) or (g15514.t1) | -
Palmitoyl-CoA:retinol O-acyltransferase | palmitoyl-CoA + all-trans-retinol => CoA + all-trans-retinyl palmitate | cytosol | - | (g18475.t1) or (g15514.t1) | -
retinyl-palmitate esterase | all-trans-retinyl palmitate + H2O => H+ + palmitate + a retinol | cytosol | - | (g6587.t1) or (g3780.t1) or (g9180.t1) or (g18464.t1) or (g8415.t1) or (g14906.t1) or (g12527.t1) or (g7267.t1) or (g11777.t1) or (g6366.t1) or (g9748.t1) or (g3880.t1) or (g10640.t1) or (g3866.t1) or (g12358.t1) or (g17237.t1) or (g12714.t1) or (g16393.t1) or (g14545.t1) or (g17479.t1) or (g10023.t1) or (g11489.t1) or (g9756.t1) or (g15313.t1) or (g6572.t1) or (g14090.t1) or (g9366.t1) or (g17012.t1) or (g11649.t1) or (g18644.t1) or (g3723.t1) or (g16499.t1) or (g3410.t1) or (g12662.t1) or (g9381.t1) or (g5606.t1) or (g9435.t1) or (g6634.t1) or (g16686.t1) or (g6319.t1) or (g5555.t1) or (g10150.t1) or (g6660.t1) or (g16108.t1) or (g4217.t1) or (g12272.t1) or (g10195.t1) or (g4446.t1) or (g4447.t1) or (g10867.t1) or (g7830.t1) or (g17242.t1) or (g4439.t1) or (g12084.t1) or (g8946.t1) or (g16790.t1) or (g4572.t1) or (g16634.t1) or (g4010.t1) or (g7956.t1) or (g6544.t1) or (g10908.t1) or (g10908.t2) or (g6710.t1) or (g6711.t1) or (g16601.t1) or (g18696.t1) or (g3953.t2) or (g3953.t1) or (g4135.t1) or (g4135.t2) or (g13848.t2) or (g11498.t1) or (g13848.t1) or (g11496.t1) or (g8116.t1) or (g7723.t1) or (g16809.t1) or (g18598.t1) or (g10224.t1) or (g5974.t1) or (g8116.t2) or (g14046.t1) or (g7712.t1) or (g10217.t1) or (g13405.t1) or (g7713.t1) or (g10216.t1) or (g14818.t1) or (g16360.t1) or (g7150.t1) or (g16891.t1) or (g6150.t1) or (g6361.t1) or (g14071.t1) or (g5596.t1) or (g8201.t2) or (g11824.t1) or (g9583.t1) or (g13357.t1) or (g4540.t1) or (g8733.t1) or (g4744.t1) or (g7268.t1) or (g10153.t1) or (g8201.t1) or (g7888.t1) or (g4122.t1) | -
retinol saturase | H+ + NADPH + a retinol => NADP+ + all-trans-13,14-dihydroretinol | cytosol | - | g4521.t1 | -
poly(3-hydroxybutyrate) depolymerase | poly-3-hydroxybutanoate + H2O => (R)-3-hydroxybutanoate + poly-3-hydroxybutanoate | cytosol | - | (g14906.t1) or (g17479.t1) | -
phosphoprotein phosphatase | a [protein] (L-serine/L-threonine) phosphate + H2O => a [protein]-(L-serine/L-threonine) + phosphate | cytosol | - | (g4169.t1) or (g7790.t1) or (g7969.t1) or (g7372.t1) or (g4530.t1) or (g15468.t1) or (g8613.t1) or (g8830.t1) or (g7693.t1) or (g13455.t1) or (g17041.t1) or (g8937.t1) or (g18071.t1) or (g11923.t1) or (g7541.t1) or (g5960.t1) or (g6185.t1) or (g6946.t1) or (g9541.t1) or (g17307.t1) or (g6459.t1) or (g13362.t1) or (g4537.t1) or (g5952.t1) or (g8174.t1) or (g11611.t1) or (g3939.t1) or (g3967.t1) or (g4184.t1) or (g12591.t1) or (g10691.t1) or (g4670.t1) or (g6272.t1) or (g8748.t1) or (g11095.t1) or (g4773.t1) or (g3815.t1) or (g6718.t1) or (g4901.t1) or (g3350.t1) or (g5828.t1) or (g16380.t1) or (g7894.t1) or (g12642.t1) or (g15648.t1) or (g13627.t1) or (g10607.t1) or (g12842.t1) or (g16447.t1) or (g4387.t1) or (g4385.t1) or (g9328.t1) or (g4780.t1) or (g12151.t1) or (g16328.t1) or (g7645.t1) or (g6536.t1) or (g4323.t1) or (g6214.t1) or (g12625.t1) or (g3890.t1) or (g8790.t1) or (g4568.t1) or (g7867.t1) or (g6664.t1) or (g5423.t1) or (g6960.t1) or (g14820.t1) or (g14820.t2) or (g17781.t2) or (g17781.t1) or (g12839.t1) or (g12839.t2) or (g12747.t1) or (g12747.t2) or (g3811.t1) or (g9351.t1) or (g12773.t1) or (g4748.t1) or (g12772.t1) or (g12772.t2) or (g8925.t1) or (g8925.t2) or (g6414.t1) or (g6414.t2) or (g6116.t1) or (g6116.t2) or (g4748.t2) or (g4748.t3) or (g12809.t1) or (g18708.t1) or (g10628.t1) or (g7834.t2) or (g7834.t1) or (g7997.t1) or (g10563.t1) or (g13584.t1) or (g13375.t1) or (g5667.t1) or (g11252.t1) or (g15992.t2) or (g12139.t1) or (g12551.t1) or (g11700.t1) or (g13241.t1) or (g12836.t2) or (g11247.t1) or (g15992.t1) or (g12836.t1) or (g11247.t2) or (g18910.t2) or (g3553.t1) or (g15993.t1) or (g6312.t1) or (g9841.t1) or (g14002.t1) or (g4367.t1) or (g10517.t1) or (g12562.t2) or (g6853.t1) or (g10622.t1) or (g16010.t1) or (g15647.t1) or (g18387.t1) or (g15992.t3) or (g10396.t1) or (g15244.t2) or (g16258.t1) or (g15244.t1) or (g12139.t2) or (g18380.t1) or (g12562.t1) or (g3751.t1) or (g5841.t1) or (g9029.t1) or (g18642.t1) or (g18910.t1) or (g12837.t1) or (g11252.t2) | -
serine/threonine protein kinase | ATP + a [protein]-(L-serine/L-threonine) => a [protein] (L-serine/L-threonine) phosphate + H+ + ADP | cytosol | - | (g7878.t1) or (g7891.t1) or (g14043.t1) or (g5831.t2) or (g4766.t1) or (g3470.t1) or (g14271.t1) or (g10119.t1) or (g4502.t1) or (g7535.t2) or (g11449.t1) or (g8700.t1) or (g10480.t1) or (g9324.t2) or (g8895.t1) or (g5793.t2) or (g11657.t1) or (g7878.t2) or (g12454.t1) or (g12727.t1) or (g5856.t1) or (g10398.t1) or (g4895.t1) or (g4883.t2) or (g6046.t1) or (g9325.t1) or (g8342.t1) or (g8513.t1) or (g5914.t1) or (g9928.t1) or (g18706.t1) or (g3800.t1) or (g12747.t2) or (g9797.t1) or (g4861.t1) or (g7515.t1) or (g6184.t1) or (g5829.t1) or (g9994.t1) or (g9382.t1) or (g12201.t1) or (g19157.t1) or (g18060.t1) or (g12815.t2) or (g11539.t1) or (g15600.t1) or (g6422.t1) or (g11644.t1) or (g4916.t1) or (g18749.t1) or (g3478.t1) or (g6615.t1) or (g3830.t1) or (g17471.t2) or (g6626.t2) or (g11416.t1) or (g8626.t1) or (g4985.t1) or (g11663.t1) or (g14397.t1) or (g10434.t1) or (g9648.t1) or (g14346.t1) or (g4028.t1) or (g5732.t1) or (g7976.t1) or (g6042.t2) or (g5936.t1) or (g10872.t1) or (g8657.t1) or (g7256.t1) or (g11510.t1) or (g13454.t1) or (g14504.t1) or (g4054.t1) or (g7463.t1) or (g4216.t1) or (g9699.t1) or (g16012.t1) or (g12604.t1) or (g12071.t1) or (g11916.t1) or (g10517.t1) or (g8207.t1) or (g4066.t2) or (g3366.t1) or (g4602.t1) or (g3326.t1) or (g8438.t1) or (g16255.t1) or (g5831.t1) or (g10476.t1) or (g13015.t1) or (g3801.t1) or (g6608.t1) or (g12294.t1) or (g9797.t2) or (g18780.t1) or (g8042.t1) or (g6591.t1) or (g8833.t2) or (g6920.t1) or (g9418.t1) or (g4464.t1) or (g6937.t1) or (g16029.t1) or (g10462.t1) or (g13035.t1) or (g11206.t1) or (g10858.t1) or (g7508.t1) or (g12747.t1) or (g14322.t1) or (g7290.t1) or (g12179.t1) or (g7603.t1) or (g6028.t1) or (g6852.t1) or (g10345.t1) or (g11217.t1) or (g4066.t4) or (g13148.t1) or (g6897.t1) or (g7836.t1) or (g11923.t1) or (g7972.t1) or (g5059.t1) or (g6618.t1) or (g6420.t1) or (g17273.t1) or (g6122.t1) or (g8092.t1) or (g4370.t2) or (g3565.t1) or (g10191.t1) or (g13639.t1) or (g7355.t1) or (g11132.t1) or (g19224.t1) or (g10629.t1) or (g13117.t1) or (g11689.t1) or (g10821.t1) or (g10109.t1) or (g16329.t1) or (g7443.t2) or (g17494.t1) or (g17155.t1) or (g6483.t2) or (g9293.t2) or (g15244.t1) or (g8534.t1) or (g5705.t1) or (g12713.t1) or (g6720.t2) or (g17489.t1) or (g12090.t1) or (g13159.t1) or (g4319.t1) or (g6519.t1) or (g7570.t1) or (g6614.t1) or (g10331.t1) or (g8135.t1) or (g9324.t1) or (g7807.t1) or (g11799.t1) or (g10798.t1) or (g15581.t1) or (g12540.t1) or (g7434.t1) or (g17283.t1) or (g11485.t1) or (g18466.t1) or (g5635.t1) or (g5347.t1) or (g7094.t1) or (g18182.t1) or (g8880.t1) or (g4349.t1) or (g6924.t1) or (g11399.t1) or (g15101.t1) or (g16009.t1) or (g4883.t1) or (g12633.t1) or (g19125.t3) or (g16024.t1) or (g15732.t1) or (g7535.t1) or (g9207.t2) or (g6868.t1) or (g7045.t1) or (g15666.t2) or (g14774.t1) or (g6440.t1) or (g12067.t1) or (g11475.t1) or (g5568.t1) or (g6553.t1) or (g12524.t1) or (g7443.t1) or (g13699.t1) or (g7111.t1) or (g4331.t1) or (g4531.t1) or (g13091.t1) or (g7353.t1) or (g16456.t2) or (g10018.t1) or (g17967.t1) or (g13063.t1) or (g7887.t1) or (g4173.t1) or (g4302.t1) or (g15511.t1) or (g17202.t1) or (g3610.t1) or (g9342.t1) or (g7130.t1) or (g4088.t1) or (g3289.t2) or (g16011.t1) or (g14042.t1) or (g12426.t1) or (g12842.t1) or (g9300.t1) or (g9385.t1) or (g11642.t1) or (g14772.t2) or (g10991.t1) or (g13882.t1) or (g4885.t1) or (g9303.t1) or (g12504.t1) or (g4780.t1) or (g11421.t3) or (g15982.t2) or (g13415.t1) or (g5013.t1) or (g7808.t1) or (g7457.t1) or (g12542.t1) or (g9465.t1) or (g6219.t1) or (g16215.t1) or (g11199.t1) or (g16109.t1) or (g14287.t1) or (g4816.t1) or (g11631.t1) or (g4751.t1) or (g6132.t1) or (g14251.t1) or (g13200.t1) or (g4435.t1) or (g9561.t1) or (g7161.t1) or (g16455.t1) or (g6845.t1) or (g9216.t1) or (g6061.t1) or (g18063.t1) or (g6769.t1) or (g6570.t1) or (g4988.t1) or (g9170.t1) or (g9323.t1) or (g6994.t1) or (g4253.t1) or (g4066.t1) or (g8587.t1) or (g12395.t1) or (g12558.t1) or (g15551.t1) or (g11169.t1) or (g11865.t2) or (g15252.t1) or (g5439.t1) or (g3599.t1) or (g12504.t2) or (g16794.t1) or (g17464.t3) or (g8941.t1) or (g4942.t1) or (g10603.t1) or (g6720.t1) or (g13141.t1) or (g5454.t1) or (g7334.t1) or (g8833.t1) or (g7449.t1) or (g7941.t1) or (g4671.t1) or (g10856.t1) or (g8658.t1) or (g6626.t1) or (g14339.t1) or (g11772.t1) or (g4467.t1) or (g3362.t1) or (g10264.t1) or (g6618.t3) or (g9194.t1) or (g4370.t3) or (g9168.t1) or (g14322.t2) or (g10460.t1) or (g10093.t1) or (g7158.t1) or (g7570.t2) or (g12171.t1) or (g6184.t2) or (g15613.t1) or (g4248.t1) or (g8537.t1) or (g6332.t1) or (g11630.t1) or (g15244.t2) or (g16481.t2) or (g8396.t1) or (g19186.t1) or (g7444.t1) or (g4244.t1) or (g6483.t3) or (g16488.t1) or (g14298.t1) or (g9840.t2) or (g6336.t1) or (g11161.t1) or (g14391.t1) or (g10135.t1) or (g19157.t2) or (g14338.t1) or (g11206.t2) or (g6349.t1) or (g17259.t1) or (g10049.t1) or (g12172.t1) or (g6016.t1) or (g8195.t1) or (g16039.t1) or (g14342.t2) or (g16111.t1) or (g14838.t1) or (g9561.t2) or (g13168.t1) or (g10061.t1) or (g15060.t1) or (g15023.t1) or (g13989.t1) or (g6041.t1) or (g16363.t1) or (g12113.t1) or (g12710.t1) or (g11666.t1) or (g8089.t1) or (g17485.t1) or (g17254.t1) or (g4476.t1) or (g6847.t1) or (g10798.t2) or (g12302.t2) or (g15146.t1) or (g5793.t1) or (g6877.t1) or (g4884.t1) or (g9047.t1) or (g5829.t2) or (g8128.t1) or (g11421.t1) or (g7990.t1) or (g15793.t1) or (g13460.t1) or (g11160.t1) or (g9483.t1) or (g11397.t1) or (g11630.t2) or (g6318.t1) or (g10142.t1) or (g17946.t1) or (g8929.t1) or (g4370.t4) or (g8973.t1) or (g4403.t1) or (g17553.t1) or (g9267.t1) or (g5049.t1) or (g4594.t1) or (g10137.t1) or (g4455.t1) or (g9642.t1) or (g9416.t1) or (g8514.t1) or (g14391.t2) or (g14270.t1) or (g8443.t1) or (g5634.t1) or (g14006.t1) or (g4784.t1) or (g6182.t1) or (g13892.t1) or (g10155.t1) or (g13671.t1) or (g9216.t2) or (g6096.t1) or (g6562.t1) or (g11529.t1) or (g11865.t1) or (g15473.t1) or (g9027.t1) or (g7264.t1) or (g3420.t1) or (g17196.t2) or (g4097.t1) or (g16645.t1) or (g12476.t1) or (g17464.t2) or (g6668.t2) or (g4181.t1) or (g14682.t1) or (g15240.t1) or (g7291.t1) or (g18382.t1) or (g6610.t1) or (g13416.t1) or (g12467.t1) or (g8211.t1) or (g14772.t1) or (g16422.t1) or (g18467.t1) or (g10074.t2) or (g5728.t1) or (g15101.t2) or (g11414.t1) or (g12026.t1) or (g12815.t1) or (g15474.t1) or (g8536.t1) or (g12865.t1) or (g4043.t1) or (g17030.t1) or (g11530.t1) or (g5550.t1) or (g7033.t1) or (g5531.t1) or (g7320.t1) or (g14391.t3) or (g4745.t1) or (g9027.t2) or (g13371.t1) or (g4237.t1) or (g17464.t1) or (g18705.t1) or (g13728.t1) or (g18448.t1) or (g14389.t1) or (g5771.t1) or (g9341.t1) or (g15983.t1) or (g11307.t2) or (g7450.t2) or (g17155.t2) or (g6483.t1) or (g18779.t2) or (g15031.t1) or (g13060.t1) or (g15968.t1) or (g5400.t1) or (g10622.t1) or (g5663.t1) or (g18044.t1) or (g16010.t1) or (g17524.t1) or (g6553.t2) or (g7379.t1) or (g17937.t1) or (g18472.t1) or (g19132.t1) or (g12834.t1) or (g11035.t1) or (g15260.t1) or (g10331.t2) or (g8732.t1) or (g13758.t1) or (g17471.t1) or (g12169.t2) or (g9207.t3) or (g7821.t1) or (g6264.t1) or (g19125.t1) or (g7130.t2) or (g15622.t1) or (g6877.t2) or (g3694.t1) or (g5997.t1) or (g8721.t1) or (g6827.t1) or (g11538.t1) or (g10659.t1) or (g11659.t1) or (g7110.t1) or (g17016.t1) or (g13297.t1) or (g9301.t1) or (g11632.t1) or (g15982.t3) or (g18136.t1) or (g11238.t1) or (g11865.t3) or (g8062.t1) or (g7450.t1) or (g6288.t1) or (g9578.t3) or (g10515.t1) or (g3703.t1) or (g6858.t1) or (g4458.t1) or (g4362.t1) or (g4629.t1) or (g4095.t1) or (g17201.t1) or (g16113.t1) or (g18779.t1) or (g11880.t1) or (g17669.t1) or (g8989.t1) or (g9926.t1) or (g10483.t1) or (g12500.t1) or (g4066.t3) or (g13409.t1) or (g10074.t1) or (g8217.t1) or (g9994.t2) or (g8973.t2) or (g15666.t1) or (g4779.t1) or (g12302.t1) or (g15468.t1) or (g17196.t1) or (g9207.t1) or (g5478.t1) or (g11086.t1) or (g13949.t1) or (g12835.t1) or (g10280.t1) or (g3385.t1) or (g9797.t3) or (g4310.t1) or (g13003.t1) or (g6441.t1) or (g11307.t1) or (g12169.t1) or (g11421.t2) or (g13446.t1) or (g7693.t1) or (g6794.t1) or (g4907.t1) or (g4384.t1) or (g5453.t1) or (g6729.t1) or (g10627.t1) or (g17774.t1) or (g6773.t1) or (g11985.t1) or (g4126.t1) or (g16481.t1) or (g6454.t1) or (g16322.t1) or (g9578.t1) or (g15479.t1) or (g14773.t1) or (g11679.t1) or (g11273.t1) or (g4591.t1) or (g8622.t1) or (g6937.t2) or (g5821.t1) or (g11211.t1) or (g9955.t1) or (g16463.t1) or (g6855.t1) or (g6145.t1) or (g16456.t1) or (g3773.t1) or (g12174.t1) or (g12500.t2) or (g7540.t1) or (g6942.t1) or (g7121.t1) or (g16035.t2) or (g18367.t1) or (g4717.t1) or (g11730.t1) or (g14329.t1) or (g6379.t1) or (g9668.t1) or (g18535.t1) or (g3809.t1) or (g5366.t1) or (g13234.t1) or (g10048.t1) or (g14342.t1) or (g8868.t1) or (g8420.t1) or (g16424.t1) or (g15982.t1) or (g6131.t1) or (g14002.t1) or (g19125.t2) or (g13168.t2) or (g4367.t1) or (g9597.t1) or (g9700.t1) or (g4909.t1) or (g14682.t2) or (g9741.t1) or (g11160.t2) or (g14411.t1) or (g13349.t1) or (g9811.t1) or (g10728.t1) or (g16663.t1) or (g17965.t1) or (g4362.t2) or (g14260.t1) or (g17553.t2) or (g7735.t1) or (g15687.t1) or (g17673.t1) or (g11391.t1) or (g3534.t1) or (g10728.t2) or (g6853.t1) or (g13583.t1) or (g8278.t1) or (g9578.t2) or (g3720.t1) or (g14254.t1) or (g6265.t1) or (g7369.t1) or (g16035.t1) or (g6189.t2) or (g15024.t1) or (g4248.t2) or (g3540.t1) or (g11724.t1) or (g12359.t1) or (g11346.t1) or (g4403.t2) or (g10629.t2) or (g15721.t1) or (g7623.t1) or (g12114.t1) or (g16633.t1) or (g9840.t1) or (g12026.t2) or (g13952.t1) or (g14353.t1) or (g16873.t1) or (g4690.t1) or (g17520.t1) or (g12758.t1) or (g10189.t1) or (g4201.t1) or (g4401.t1) or (g8990.t1) or (g15970.t1) or (g14524.t1) or (g8076.t1) or (g10043.t1) or (g4317.t1) or (g7130.t3) or (g8832.t1) or (g4245.t1) or (g15185.t1) or (g6042.t1) or (g11484.t1) or (g6668.t1) or (g7995.t1) or (g15257.t1) or (g3289.t1) or (g7822.t1) or (g15818.t1) or (g8482.t1) or (g14841.t1) or (g15713.t1) or (g10099.t1) or (g9828.t1) or (g5785.t1) or (g16039.t2) or (g6847.t2) or (g8834.t1) or (g4594.t2) or (g8391.t1) or (g4830.t1) or (g17456.t1) or (g10025.t1) or (g3367.t1) or (g6189.t1) or (g4370.t1) or (g17521.t1) or (g9293.t1) or (g6618.t2) or (g9579.t1) or (g10548.t1) or (g9556.t1) or (g12707.t1) or (g5786.t1) or (g14393.t1) or (g9698.t1) | -
phosphodiesterase I | an oligonucleotide + H2O => a nucleoside 5'-monophosphate + an oligonucleotide | cytosol | - | (g9490.t1) or (g10871.t1) or (g6382.t2) or (g6382.t1) or (g8947.t1) or (g6428.t1) or (g14452.t1) | -
glucan endo-1,3-beta-D-glucosidase | H2O + a 1,3-β-D-glucan => a 1,3-β-D-glucan + D-glucopyranose | cytosol | - | (g3392.t1) or (g7655.t1) or (g7576.t1) or (g3745.t1) or (g6032.t1) or (g18184.t1) or (g13384.t1) or (g15159.t1) or (g15569.t1) | -
glucan exo-1,3-beta-glucosidase | H2O + a 1,3-β-D-glucan => α-D-glucopyranose + a 1,3-β-D-glucan | cytosol | - | (g6003.t1) or (g6003.t2) or (g3867.t2) or (g3867.t1) or (g9161.t1) | -
3.2.1.84-RXN | H2O + a 1,3-α-D-glucan => D-glucopyranose + a 1,3-α-D-glucan | cytosol | - | (g4879.t1) or (g4694.t1) or (g4694.t2) | -
copper-transporting ATPase | H2O [cytosol] + ATP [cytosol] + Cu2+ [cytosol] => Cu2+ [extracellular] + ADP [cytosol] + phosphate [cytosol] + H+ [cytosol] | several | - | (g10323.t1) or (g10347.t1) | -
Copper export via ATPase | phosphate [cytosol] + H+ [cytosol] + ADP [cytosol] + Cu2+ [extracellular] => Cu2+ [cytosol] + ATP [cytosol] + H2O [cytosol] | several | 3.6.3, 3.6.3.4 | (g10347.t1) or (g4515.t1) | -
TransportSeed-CU+2 | Cu2+ [extracellular] => Cu2+ [cytosol] | several | - | - | -
calcium-transporting ATPase | H2O [extracellular] + ATP [extracellular] + Ca2+ [extracellular] => Ca2+ [cytosol] + ADP [extracellular] + H+ [extracellular] + phosphate [extracellular] | several | - | (g13032.t1) or (g16048.t1) or (g7726.t1) or (g14421.t1) or (g7097.t1) or (g6529.t1) or (g3912.t1) or (g4515.t1) or (g13031.t1) | -
calcium transport via ABC system | Ca2+ [cytosol] + ATP [extracellular] + H2O [extracellular] => H+ [extracellular] + Ca2+ [extracellular] + ADP [extracellular] + phosphate [extracellular] | several | - | (g14421.t1) or (g13032.t1) | -
TransportSeed-CA+2 | Ca2+ [extracellular] => Ca2+ [cytosol] | several | - | - | -
ATP-dependent microtubule motor activity, plus-end-directed | ATP + H2O + a kinesin-microtubules complex => ADP + phosphate + H+ + a kinesin-microtubules complex | cytosol | - | (g8578.t1) or (g11281.t1) or (g4907.t1) or (g9385.t1) or (g15721.t1) or (g14254.t1) or (g11307.t2) or (g15793.t1) or (g11307.t1) or (g18779.t1) or (g18779.t2) or (g6318.t1) or (g3610.t1) or (g9578.t1) or (g16035.t2) or (g16035.t1) or (g17967.t1) or (g9578.t2) or (g4370.t2) or (g4370.t3) or (g15060.t1) or (g4370.t1) or (g16039.t2) or (g4370.t4) or (g6618.t1) or (g6189.t2) or (g6618.t2) or (g4095.t1) or (g7450.t2) or (g6618.t3) or (g7450.t1) or (g19125.t3) or (g19125.t2) or (g19125.t1) or (g14322.t1) or (g9561.t2) or (g9561.t1) or (g14322.t2) or (g17965.t1) or (g9578.t3) or (g16039.t1) or (g8128.t1) or (g4403.t2) or (g17456.t1) or (g4403.t1) or (g14271.t1) or (g4362.t2) or (g4362.t1) or (g8579.t3) or (g8835.t1) or (g12204.t1) or (g15030.t1) or (g12748.t1) or (g10077.t1) or (g13977.t1) or (g9862.t2) or (g9862.t1) or (g7643.t1) or (g7643.t3) or (g7643.t2) or (g16727.t1) or (g16731.t1) or (g16727.t2) or (g8579.t1) or (g8579.t2) or (g6189.t1) or (g5732.t1) or (g12749.t1) or (g6495.t1) or (g8450.t1) or (g11176.t1) or (g11586.t2) or (g11175.t1) or (g3752.t1) or (g15267.t1) or (g11586.t1) | -
ATP-dependent microtubule motor activity, minus-end-directed | H2O + a kinesin-microtubules complex + ATP <=> phosphate + ADP + H+ + a kinesin-microtubules complex | cytosol | - | (g16069.t1) or (g7132.t1) or (g11034.t1) or (g8919.t1) or (g16365.t1) or (g15470.t1) or (g16327.t1) or (g4094.t1) or (g14615.t1) or (g6678.t1) or (g17940.t1) or (g13978.t1) or (g5655.t1) or (g6679.t1) or (g16110.t1) or (g4102.t1) or (g8601.t1) or (g8414.t1) or (g9897.t1) or (g8601.t2) or (g13662.t1) or (g15111.t1) or (g16666.t1) or (g8530.t1) or (g8602.t1) or (g12423.t1) or (g14615.t3) or (g14615.t2) or (g13281.t1) or (g4103.t2) or (g4103.t1) | -
ATP phosphohydrolase (protein-secreting) | H2O + ATP + a membrane compartment => 2 a membrane compartment + phosphate + ADP + H+ | cytosol | - | (g4813.t1) or (g13129.t1) or (g4841.t1) | -
ATP:riboflavin 5'-phosphotransferase | riboflavin + ATP => FMN + ADP + H+ | cytosol | - | g13243.t1 | -
FMN phosphatase | FMN + H2O => phosphate + riboflavin | cytosol | - | (g13243.t1) or (g8175.t1) or (g12564.t1) or (g11204.t1) | -
reduced-riboflavin:NADP+ oxidoreductase | NADPH + riboflavin + 2 H+ => NADP+ + reduced riboflavin | cytosol | - | (g16569.t1) or (g13745.t1) or (g16207.t1) | -
cytochrome-b5 reductase activity, acting on NAD(P)H | NADH + 2 a ferricytochrome b5 => NAD+ + H+ + 2 a ferrocytochrome b5 | cytosol | - | (g14679.t1) or (g10569.t1) or (g14039.t1) or (g11278.t1) or (g14039.t3) or (g14039.t2) or (g12703.t1) | -
ferrocytochrome b5 recycle, cytosol | a ferricytochrome b5 <=> a ferrocytochrome b5 | cytosol | - | g6546.t1 | -
1-acyl-2-oleoyl-sn-glycero-3-phosphocholine:NAD+ delta12-oxidoreductase | a 1-acyl-2-oleoyl-sn-glycero-3-phosphocholine + 2 a ferrocytochrome b5 + oxygen + 2 H+ => 2 H2O + 2 a ferricytochrome b5 + a 1-acyl-2-linoleoyl-sn-glycero-3-phosphocholine | cytosol | - | (g7093.t1) or (g15089.t1) | -
RXN-16378 | 2 a ferrocytochrome b5 + a Δ7-sterol + 2 H+ + oxygen <=> 2 H2O + a Δ5,7-sterol + 2 a ferricytochrome b5 | cytosol | - | (g18148.t1) or (g5475.t1) | -
γ-linolenoyl-lipid ω3 desaturase | oxygen + a [glycerolipid]-γ-linolenate + 2 a ferrocytochrome b5 + 2 H+ => 2 H2O + 2 a ferricytochrome b5 + a [glycerolipid]-stearidonate | cytosol | - | (g16423.t1) or (g4556.t1) | -
RXN-16065 | palmitoyl-CoA + 2 a ferrocytochrome b5 + oxygen + 2 H+ => sapienoyl-CoA + 2 a ferricytochrome b5 + 2 H2O | cytosol | - | g9530.t1 | -